Organism: Companilactobacillus alimentarius DSM 20249. Proteins placed by automatic annotation (unreviewed entries).

Member: tRNA uracil 4-sulfurtransferase (EC 2.8.1.4). Genes: thiI (LA20249_01565, A0A2K9HM07)
  [ThiI sulfur-carrier protein]-S-sulfanyl-L-cysteine + a uridine in tRNA + 2 reduced [2Fe-2S]-[ferredoxin] + ATP + H(+) = [ThiI sulfur-carrier protein]-L-cysteine + a 4-thiouridine in tRNA + 2 oxidized [2Fe-2S]-[ferredoxin] + AMP + diphosphate [RHEA:24176]
  [ThiS sulfur-carrier protein]-C-terminal Gly-Gly-AMP + S-sulfanyl-L-cysteinyl-[cysteine desulfurase] + AH2 = [ThiS sulfur-carrier protein]-C-terminal-Gly-aminoethanethioate + L-cysteinyl-[cysteine desulfurase] + A + AMP + 2 H(+) [RHEA:43340]

Pathway: thiamine diphosphate biosynthesis (cofactor biosynthesis) in Companilactobacillus alimentarius DSM 20249.
